A KEGG organism pathway
Organism: Cannabis sativa (hemp) (Eukaryotes > Plants > Eudicots > Hemp family)
The steps and any description are KEGG's general ones. This genome's genes are matched to them by orthology.

## Reactions
* L-Aspartate => 4-Phospho-L-aspartate. ATP + L-Aspartate <=> ADP + 4-Phospho-L-aspartate (R00480, EC 2.7.2.4). Catalysed by aspartate kinase: 115700829, 115715268; bifunctional aspartokinase / homoserine dehydrogenase 1: 115713163.
* Sulfate => Adenylyl sulfate. ATP + Sulfate <=> Diphosphate + Adenylyl sulfate (R00529, EC 2.7.7.4). Catalysed by 3'-phosphoadenosine 5'-phosphosulfate synthase: 115701777, 115714637, 115722121.
* Pyruvate + L-Aspartate 4-semialdehyde => (2S,4S)-4-Hydroxy-2,3,4,5-tetrahydrodipicolinate. L-Aspartate 4-semialdehyde + Pyruvate <=> (2S,4S)-4-Hydroxy-2,3,4,5-tetrahydrodipicolinate + H2O (R10147, EC 4.3.3.7). Catalysed by 4-hydroxy-tetrahydrodipicolinate synthase: 115706363.
* (2S,4S)-4-Hydroxy-2,3,4,5-tetrahydrodipicolinate => 2,3,4,5-Tetrahydrodipicolinate. 2,3,4,5-Tetrahydrodipicolinate + NAD+ + H2O <=> (2S,4S)-4-Hydroxy-2,3,4,5-tetrahydrodipicolinate + NADH + H+ (R04198, EC 1.17.1.8). Catalysed by 4-hydroxy-tetrahydrodipicolinate reductase: 115714182.
* (2S,4S)-4-Hydroxy-2,3,4,5-tetrahydrodipicolinate => 2,3,4,5-Tetrahydrodipicolinate. 2,3,4,5-Tetrahydrodipicolinate + NADP+ + H2O <=> (2S,4S)-4-Hydroxy-2,3,4,5-tetrahydrodipicolinate + NADPH + H+ (R04199, EC 1.17.1.8). Catalysed by 4-hydroxy-tetrahydrodipicolinate reductase: 115714182.

## Other genes on the map
* 115721821: uncharacterized protein LOC115721821 [K00133; EC 1.2.1.11]

Name of this pathway: Monobactam biosynthesis - Cannabis sativa (hemp)
KEGG pathway csav00261
Class: Metabolism > Biosynthesis of other secondary metabolites

Monobactams are beta-lactam antibiotics containing a monocyclic beta-lactam nucleus, which is structurally different from penicillin and cephalosporin core structures with another fused ring. This diagram shows biosynthesis of nocardicin A, a naturally occurring monobactam, via the pentapeptide formed by condensation of L-4-hydroxyphenylglycine (L-pHPG), L-arginine and L-serine. Other naturally occurring monobactams are also shown but the biosynthetic pathway is not yet fully characterized. Sulfazecin and other 3-aminomonobactamic acid derivatives are derived from serine or threonine, and tabtoxinine-beta-lactam is a phytotoxin. Aztreonam, a synthetic monobactam originally isolated as SQ 26,180 from Chromobacterium violaceum, is the first clinically used monobactam.
